L-proline biosynthesis in Rhodopseudomonas rhenobacensis

Class: Amino-acid biosynthesis. Proteins placed by automatic annotation (unreviewed entries).

Sub-pathway: L-glutamate 5-semialdehyde from L-glutamate
Step 1 of 2: glutamate 5-kinase (EC 2.7.2.11). Genes: proB (HNR60_000228, A0A7W8DWV8)
  L-glutamate + ATP = L-glutamyl 5-phosphate + ADP [RHEA:14877]
Step 2 of 2: glutamate-5-semialdehyde dehydrogenase (EC 1.2.1.41). Genes: proA (HNR60_000231, A0A7W7Z051)
  L-glutamate 5-semialdehyde + phosphate + NADP(+) = L-glutamyl 5-phosphate + NADPH + H(+) [RHEA:19541]

Sub-pathway: L-proline from L-glutamate 5-semialdehyde
Step 1 of 1: pyrroline-5-carboxylate reductase (EC 1.5.1.2). Genes: proC (HNR60_004812, A0A7W7Z8L2)
  L-proline + NAD(+) = (S)-1-pyrroline-5-carboxylate + NADH + 2 H(+) [RHEA:14105]
  L-proline + NADP(+) = (S)-1-pyrroline-5-carboxylate + NADPH + 2 H(+) [RHEA:14109]
